# Efferocytosis - Trichomycterus rosablanca
KEGG pathway trn04148
Organism: Trichomycterus rosablanca (Eukaryotes > Animals > Fishes > Siluriformes)
Derived from the reference map by orthology, which does not show that the pathway is active here.
Class: Cellular Processes > Transport and catabolism

[Interactions and regulation (reference wiring, genes placed by orthology)]
* casp3b/casp3a activates xkr9 group (xkr9, xkr4, xkr6b, xkr6a, xkr7a, xkr7b).
* casp3b/casp3a inhibits atp8a2 group (atp8a2, atp8a1, atp11c, atp11a, atp11b).
* xkr9 group binds bsg.
* xkr9 group changes state to Phosphatidylserine.
* Phosphatidylserine binds mfge8b/134303814 [MFGE8], gas6, pros1, adgrb1a/134302821 [ADGRB1], 134320472 [TIMD4] and stab1/stab2.
* mfge8b/134303814 [MFGE8] binds itgav.
* itgav binds itgb3b/itgb3a/itgb5.
* itgb3b/itgb3a/itgb5 binds ptk2ab/ptk2aa.
* ptk2ab/ptk2aa phosphorylates bcar1.
* bcar1 binds crkl/crk/134303250 [CRK].
* crkl/crk/134303250 [CRK] activates dock1 by binding.
* dock1 activates rac1b/rac1a.
* rac1b/rac1a activates abca1b group (abca1b, abca1a, abca7, 134326904 [ABCA1]).
* gas6 binds mertka, 134302585 [AXL] and tyro3.
* mertka indirectly activates mapk3/mapk1.
* mapk3/mapk1 indirectly induces expression of ptgs2b/ptgs2a and atp2a1 group (atp2a1, atp2a3, atp2a2a, atp2a1l, atp2a2b, si:dkey-28b4.8).
* ptgs2b/ptgs2a indirectly activates Prostaglandin E2.
* Prostaglandin E2 activates ptger2b group (ptger2b, ptger2a, ptger4c, ptger4a).
* ptger2b group indirectly activates creb1b/creb1a.
* creb1b/creb1a induces expression of tgfb1a/tgfb1b.
* atp2a1 group indirectly inhibits camk2d1 group (camk2d1, camk2g2, camk2g1, camk2d2, camk2a, camk2b2, camk2b1).
* camk2d1 group phosphorylates mapk11 group (mapk11, mapk14a, mapk13, mapk12b, mapk12a, zgc:171775).
* mapk11 group phosphorylates mapkapk2a.
* mapkapk2a changes state to alox5a (phosphorylation).
* 134302585 [AXL] binds elmo1.
* elmo1 binds dock1.
* tyro3 binds elmo1.
* pros1 binds mertka and tyro3.
* adgrb1a/134302821 [ADGRB1] binds elmo1.
* 134320472 [TIMD4] activates rac1b/rac1a.
* stab1/stab2 binds gulp1b/gulp1a.
* gulp1b/gulp1a activates rac1b/rac1a.
* atp8a2 group binds cdc50c group (cdc50c, tmem30b, cdc50aa, 134320357 [TMEM30]).
* atp8a2 group changes state to Phosphatidylserine.
* ATP binds p2ry12.
* UTP binds p2ry12.
* Sphingosine 1-phosphate binds s1pr1.
* s1pr1 activates nfatc2a group (nfatc2a, nfatc1, nfatc3a, nfatc3b, nfatc4, 134316317 [NFATC2], 134302567 [NFATC1]).
* nfatc2a group induces expression of hif1aa group (hif1aa, hif1ab, hif1al, arnt).
* hif1aa group induces expression of epoa.
* epoa binds epor.
* epor activates jak2a/jak2b.
* jak2a/jak2b phosphorylates mapk3/mapk1.
* mapk3/mapk1 activates cebpb.
* cebpb induces expression of pparg/134333976 [NR1C3].
* pparg/134333976 [NR1C3] binds rxraa/rxrga/rxrab.
* pparg/134333976 [NR1C3] induces expression of mertka, gas6, mfge8b/134303814 [MFGE8] and cd36.
* thbs1b/134325588 [THBS1] binds cd36.
* cd36 indirectly activates map2k1/map2k2b/map2k2a.
* map2k1/map2k2b/map2k2a phosphorylates mapk3/mapk1.
* ano3 group (ano3, ano5b, ano5a, ano11, ano7, ano9b, 134318325 [ANO9]) changes state to Phosphatidylserine.
* calr3b/calr/calr3a binds lrp1aa/lrp1ab and c1qa/c1qc/c1qb.
* c1qa/c1qc/c1qb binds lrp1aa/lrp1ab and scarf1.
* lrp1aa/lrp1ab binds gulp1b/gulp1a.
* scarf1 binds gulp1b/gulp1a.
* pecam1b/pecam1a binds pecam1b/pecam1a.
* pecam1b/pecam1a activates ptpn6.
* adam17b group (adam17b, adam17a, adam10a, adam9a, adam9b, 134321320 [ADAM10], si:ch1073-396h14.1) inhibits mertka.
* megf11/megf10/134307883 [MEGF10_11] binds c1qa/c1qc/c1qb and gulp1b/gulp1a.
* rab5ab group (rab5ab, rab5aa, rab5b, rab5c, 134321516 [RAB5C]) binds tgfbrap1 group (tgfbrap1, vps8, vps11, vps16, vps18, vps33a).
* S-Adenosyl-L-methionine activates dnmt3aa/dnmt3ab.
* dnmt3aa/dnmt3ab indirectly inhibits dusp7 group (dusp7, dusp5, dusp16, dusp2, dusp8a, dusp4).
* dusp7 group inhibits mapk3/mapk1.
* NAD+ activates sirt1.
* sirt1 activates pbx1a/pbx1b.
* pbx1a/pbx1b induces expression of il10.
* slc66a1 changes state to L-Arginine.
* vps11 group (vps11, vps16, vps18, vps33a, vps39, vps41) binds rab7a/rab7b/134316593 [RAB7A].
* lipf activates nr1h3 and ppardb/pparg/134333976 [NR1C3].
* nr1h3 induces expression of abca1b group and tgfb1a/tgfb1b.
* pla2g15 activates ppardb/pparg/134333976 [NR1C3].

[Genes]
* uqcrfs1 (134304107): cytochrome b-c1 complex subunit Rieske, mitochondrial [K00411; EC 7.1.1.8]
* alox5a (134314514): arachidonate 5-lipoxygenase [K00461; EC 1.13.11.34]
* lipf (134321431): lysosomal acid lipase/cholesteryl ester hydrolase [K01052; EC 3.1.1.13]
* arg2 (134314897): arginase [K01476; EC 3.5.3.1]
* arg1 (134321448): arginase [K01476; EC 3.5.3.1]
* odc1 (134325266): ornithine decarboxylase [K01581; EC 4.1.1.17]
* casp3b (134319663): caspase 3 [K02187; EC 3.4.22.56]
* casp3a (134326362): caspase 3 [K02187; EC 3.4.22.56]
* panx1b (134303690): pannexin 1 [K03443]
* panx1a (134322149): pannexin 1 [K03443]
* pros1 (134329226): protein S [K03908]
* c1qa (134330266): complement C1q subcomponent subunit A [K03986]
* c1qc (134330403): complement C1q subcomponent subunit C [K03988]
* c1qb (134330680): complement C1q subcomponent subunit C [K03988]
* ptger2b (134320187): prostaglandin E receptor 2 [K04259]
* ptger2a (134325199): prostaglandin E receptor 2 [K04259]
* ptger4c (134302255): prostaglandin E receptor 4 [K04261]
* ptger4a (134317978): prostaglandin E receptor 4 [K04261]
* s1pr1 (134331687): sphingosine 1-phosphate receptor 1 [K04288]
* p2ry12 (134302632): P2Y purinoceptor 12 [K04298]
* map2k1 (134322800): dual specificity mitogen-activated protein kinase kinase 1 isoform X1 [K04368; EC 2.7.12.2]
* map2k2b (134302311): dual specificity mitogen-activated protein kinase kinase 2b [K04369; EC 2.7.12.2]
* map2k2a (134331486): dual specificity mitogen-activated protein kinase kinase 2a [K04369; EC 2.7.12.2]
* mapk3 (134300216): mitogen-activated protein kinase 3 [K04371; EC 2.7.11.24]
* mapk1 (134335674): mitogen-activated protein kinase 1 [K04371; EC 2.7.11.24]
* rac1b (134300076): Ras-related C3 botulinum toxin substrate 1 [K04392]
* rac1a (134321546): Ras-related C3 botulinum toxin substrate 1 [K04392]
* casp7 (134321345): caspase 7 [K04397; EC 3.4.22.60]
* 134303250: C-crk adapter molecule crk [K04438]
* crkl (134330477): C-crk adapter molecule crk [K04438]
* crk (134334449): C-crk adapter molecule crk [K04438]
* mapk11 (134313561): mitogen-activated protein kinase 11 [K04441; EC 2.7.11.24]
* mapk14a (134318167): mitogen-activated protein kinase 14A isoform X1 [K04441; EC 2.7.11.24]
* mapk13 (134318288): mitogen-activated protein kinase 13 isoform X1 [K04441; EC 2.7.11.24]
* mapk12b (134323200): mitogen-activated protein kinase 12b [K04441; EC 2.7.11.24]
* mapk12a (134323293): mitogen-activated protein kinase 12 isoform X1 [K04441; EC 2.7.11.24]
* zgc:171775 (134333956): STKc_p38 domain-containing protein [K04441; EC 2.7.11.24]
* mapkapk2a (134301910): MAP kinase-activated protein kinase 2 [K04443; EC 2.7.11.1]
* 134302567: nuclear factor of activated T-cells, cytoplasmic 1 [K04446]
* nfatc1 (134309149): nuclear factor of activated T-cells, cytoplasmic 1 [K04446]
* jak2a (134330934): tyrosine-protein kinase JAK2a [K04447; EC 2.7.10.2]
* jak2b (134335771): tyrosine-protein kinase JAK2 isoform X1 [K04447; EC 2.7.10.2]
* dusp7 (134301953): dual specificity protein phosphatase [K04459; EC 3.1.3.16, 3.1.3.48]
* dusp5 (134304269): dual specificity protein phosphatase [K04459; EC 3.1.3.16, 3.1.3.48]
* dusp16 (134313709): dual specificity protein phosphatase [K04459; EC 3.1.3.16, 3.1.3.48]
* dusp2 (134317944): dual specificity protein phosphatase [K04459; EC 3.1.3.16, 3.1.3.48]
* dusp8a (134320122): dual specificity protein phosphatase [K04459; EC 3.1.3.16, 3.1.3.48]
* dusp4 (134330234): dual specificity protein phosphatase [K04459; EC 3.1.3.16, 3.1.3.48]
* ppardb (134318164): peroxisome proliferator-activated receptor delta [K04504]
* camk2d1 (134312248): calcium/calmodulin-dependent protein kinase type II delta 1 chain isoform X1 [K04515; EC 2.7.11.17]
* camk2g2 (134314799): calcium/calmodulin-dependent protein kinase type II subunit gamma isoform X1 [K04515; EC 2.7.11.17]
* camk2g1 (134321308): calcium/calmodulin-dependent protein kinase (CaM kinase) II gamma 1 isoform X1 [K04515; EC 2.7.11.17]
* camk2d2 (134326416): calcium/calmodulin-dependent protein kinase type II delta 2 chain isoform X1 [K04515; EC 2.7.11.17]
* camk2a (134330678): calcium/calmodulin-dependent protein kinase type II subunit alpha [K04515; EC 2.7.11.17]
* camk2b2 (134332965): calcium/calmodulin-dependent protein kinase type II subunit beta isoform X1 [K04515; EC 2.7.11.17]
* camk2b1 (134335123): calcium/calmodulin-dependent protein kinase (CaM kinase) II beta 1 isoform X1 [K04515; EC 2.7.11.17]
* lrp1aa (134301491): low-density lipoprotein receptor-related protein 1 (alpha-2-macroglobulin receptor) [K04550]
* lrp1ab (134333965): low-density lipoprotein receptor-related protein 1 (alpha-2-macroglobulin receptor) [K04550]
* 134302821: adhesion G protein-coupled receptor B1 [K04596]
* adgrb1a (134309871): adhesion G protein-coupled receptor B1 [K04596]
* 134309241: sphingosine kinase 2-like [K04718; EC 2.7.1.91]
* epor (134336257): erythropoietin receptor [K05079]
* 134302585: tyrosine-protein kinase receptor UFO [K05115; EC 2.7.10.1]
* tyro3 (134325377): tyrosine-protein kinase receptor TYRO3 [K05116; EC 2.7.10.1]
* mertka (134314987): tyrosine-protein kinase Mer isoform X1 [K05117; EC 2.7.10.1]
* epoa (134311665): erythropoietin [K05437]
* il10 (134301619): interleukin-10 [K05443]
* gas6 (134329192): growth arrest-specific 6 [K05464]
* abca1b (134309360): ATP-binding cassette, subfamily A (ABC1), member 1 [K05641]
* abca1a (134326054): ATP-binding cassette, subfamily A (ABC1), member 1 [K05641]
* 134326904: ATP-binding cassette, subfamily A (ABC1), member 1 [K05641]
* abca7 (134331737): ATP-binding cassette, subfamily A (ABC1), member 1 [K05641]
* ptpn6 (134310860): tyrosine-protein phosphatase non-receptor type 6 [K05697; EC 3.1.3.48]
* ptk2ab (134310780): focal adhesion kinase 1 isoform X1 [K05725; EC 2.7.10.2]
* ptk2aa (134333082): protein tyrosine kinase 2aa isoform X1 [K05725; EC 2.7.10.2]
* bcar1 (134322767): breast cancer anti-estrogen resistance 1 [K05726]
* atp2a1 (134300201): P-type Ca2+ transporter type 2A [K05853; EC 7.2.2.10]
* atp2a3 (134303645): P-type Ca2+ transporter type 2A [K05853; EC 7.2.2.10]
* si:dkey-28b4.8 (134315228): P-type Ca2+ transporter type 2A [K05853; EC 7.2.2.10]
* atp2a2a (134318272): P-type Ca2+ transporter type 2A [K05853; EC 7.2.2.10]
* atp2a1l (134321492): P-type Ca2+ transporter type 2A [K05853; EC 7.2.2.10]
* atp2a2b (134330926): P-type Ca2+ transporter type 2A [K05853; EC 7.2.2.10]
* creb1b (134323837): cyclic AMP-responsive element-binding protein 1 [K05870]
* creb1a (134328635): cyclic AMP-responsive element-binding protein 1 [K05870]
* adam17b (134320106): disintegrin and metalloproteinase domain-containing protein 17 [K06059; EC 3.4.24.86]
* adam17a (134324943): disintegrin and metalloproteinase domain-containing protein 17 [K06059; EC 3.4.24.86]
* pla2g15 (134318738): lysophospholipase III [K06129; EC 3.1.1.5]
* cd36 (134325188): CD36 antigen [K06259]
* pecam1b (134316713): platelet/endothelial cell adhesion molecule [K06471]
* pecam1a (134336221): platelet/endothelial cell adhesion molecule [K06471]
* itgav (134324414): integrin alpha V [K06487]
* itgb3b (134321716): integrin beta 3 [K06493]
* itgb3a (134335912): integrin beta 3 [K06493]
* bsg (134331525): basigin [K06535]
* itgb5 (134324704): integrin beta 5 [K06588]
* adam10a (134303934): disintegrin and metalloproteinase domain-containing protein 10 [K06704; EC 3.4.24.81]
* 134321320: disintegrin and metalloproteinase domain-containing protein 10 [K06704; EC 3.4.24.81]
* si:ch1073-396h14.1 (134331836): disintegrin and metalloproteinase domain-containing protein 10 [K06704; EC 3.4.24.81]
* adam9a (134318440): disintegrin and metalloproteinase domain-containing protein 9 [K06834; EC 3.4.24.-]
* adam9b (134322104): disintegrin and metalloproteinase domain-containing protein 9 [K06834; EC 3.4.24.-]
* ptpn11a (134332124): tyrosine-protein phosphatase non-receptor type 11 [K07293; EC 3.1.3.48]
* ptpn11b (134333287): tyrosine-protein phosphatase non-receptor type 11 [K07293; EC 3.1.3.48]
* slc2a1b (134316894): solute carrier family 2, facilitated glucose transporter member 1 [K07299]
* slc2a1c (134324862): solute carrier family 2, facilitated glucose transporter member 1 [K07299]
* 134333984: solute carrier family 2, facilitated glucose transporter member 1-like [K07299]
* rab14l (134303149): Ras-related protein Rab-14 [K07881]
* rab14 (134335113): Ras-related protein Rab-14 [K07881]
* rab5ab (134300922): Ras-related protein Rab-5A [K07887]
* rab5aa (134330497): Ras-related protein Rab-5A [K07887]
* rab5b (134324673): Ras-related protein Rab-5B [K07888]
* 134321516: Ras-related protein Rab-5C [K07889]
* rab5c (134335911): Ras-related protein Rab-5C [K07889]
* rab7a (134301530): Ras-related protein Rab-7A [K07897; EC 3.6.5.2]
* 134316593: Ras-related protein Rab-7A [K07897; EC 3.6.5.2]
* rab7b (134318412): Ras-related protein Rab-7A [K07897; EC 3.6.5.2]
* calr3b (134302481): calreticulin [K08057]
* calr (134318197): calreticulin [K08057]
* calr3a (134331097): calreticulin [K08057]
* 134316268: MFS transporter, MCT family, solute carrier family 16 (monocarboxylic acid transporters), member 1 [K08179]
* 134316890: MFS transporter, MCT family, solute carrier family 16 (monocarboxylic acid transporters), member 1 [K08179]
* slc16a1b (134318216): MFS transporter, MCT family, solute carrier family 16 (monocarboxylic acid transporters), member 1 [K08179]
* hif1aa (134314891): hypoxia-inducible factor 1 alpha [K08268]
* hif1ab (134320679): hypoxia-inducible factor 1 alpha [K08268]
* hif1al (134334330): hypoxia-inducible factor 1 alpha [K08268]
* rxraa (134330761): retinoid X receptor alpha [K08524]
* rxrga (134334790): retinoid X receptor alpha [K08524]
* rxrab (134335582): retinoid X receptor alpha [K08524]
* pparg (134302019): peroxisome proliferator-activated receptor gamma [K08530]
* 134333976: peroxisome proliferator-activated receptor gamma [K08530]
* nr1h3 (134303977): liver X receptor alpha [K08536]
* cpt1a2b (134300141): carnitine O-palmitoyltransferase 1, liver isoform [K08765; EC 2.3.1.21]
* cpt1aa (134303989): carnitine O-palmitoyltransferase 1, liver isoform [K08765; EC 2.3.1.21]
* cpt1ab (134309551): carnitine O-palmitoyltransferase 1, liver isoform [K08765; EC 2.3.1.21]
* 134310926: carnitine O-palmitoyltransferase 1, liver isoform [K08765; EC 2.3.1.21]
* cpt1b (134322882): carnitine O-palmitoyltransferase 1, liver isoform [K08765; EC 2.3.1.21]
* arnt (134310882): aryl hydrocarbon receptor nuclear translocator [K09097]
* pbx1a (134302307): pre-B-cell leukemia transcription factor 1 [K09355]
* pbx1b (134316211): pre-B-cell leukemia transcription factor 1 [K09355]
* cebpb (134318227): CCAAT/enhancer binding protein (C/EBP), beta [K10048]
* ch25h (134321980): cholesterol 25-hydroxylase [K10223; EC 1.14.99.38]
* 134322097: cholesterol 25-hydroxylase [K10223; EC 1.14.99.38]
* ch25hl2 (134330757): cholesterol 25-hydroxylase [K10223; EC 1.14.99.38]
* ch25hl3 (134335694): cholesterol 25-hydroxylase [K10223; EC 1.14.99.38]
* sirt1 (134314971): NAD-dependent protein deacetylase sirtuin 1 [K11411; EC 2.3.1.286]
* ptgs2b (134319943): prostaglandin-endoperoxide synthase 2 [K11987; EC 1.14.99.1]
* ptgs2a (134334075): prostaglandin-endoperoxide synthase 2 [K11987; EC 1.14.99.1]
* elmo1 (134332488): engulfment and cell motility protein 1 [K12366]
* sgk2b (134300818): serine/threonine-protein kinase Sgk2b [K13302; EC 2.7.11.1]
* si:ch211-195b13.1 (134328478): STKc_SGK domain-containing protein [K13302; EC 2.7.11.1]
* sgk1 (134333530): serine/threonine-protein kinase Sgk1 isoform X1 [K13302; EC 2.7.11.1]
* tgfb1a (134302490): transforming growth factor, beta 1a [K13375]
* tgfb1b (134330170): transforming growth factor beta-1 proprotein [K13375]
* dock1 (134321264): dedicator of cytokinesis protein 1 [K13708]
* atp8a2 (134301146): phospholipid-transporting ATPase [K14802; EC 7.6.2.1]
* atp8a1 (134319483): phospholipid-transporting ATPase [K14802; EC 7.6.2.1]
* pla2g6 (134303982): calcium-independent phospholipase A2 [K16343; EC 3.1.1.4]
* thbs1b (134320115): thrombospondin 1 [K16857]
* 134325588: thrombospondin 1 [K16857]
* 134303814: lactadherin [K17253]
* mfge8b (134319485): lactadherin [K17253]
* 134316317: nuclear factor of activated T-cells, cytoplasmic 2 [K17332]
* nfatc2a (134333450): nuclear factor of activated T-cells, cytoplasmic 2 [K17332]
* nfatc3a (134303995): nuclear factor of activated T-cells, cytoplasmic 3 [K17333]
* nfatc3b (134317910): nuclear factor of activated T-cells, cytoplasmic 3 [K17333]
* nfatc4 (134311267): nuclear factor of activated T-cells, cytoplasmic 4 [K17334]
* dnmt3aa (134320427): DNA (cytosine-5)-methyltransferase 3 [K17398; EC 2.1.1.37]
* dnmt3ab (134325393): DNA (cytosine-5)-methyltransferase 3 [K17398; EC 2.1.1.37]
* stab2 (134325395): stabilin-2 [K19013]
* stab1 (134301548): stabilin-1 [K19020]
* ano5b (134303993): anoctamin-5 [K19480]
* ano5a (134310135): anoctamin-5 [K19480]
* ano3 (134320500): anoctamin-3 [K19498]
* ano11 (134333508): anoctamin-7 [K19501]
* ano7 (134334370): anoctamin-7 [K19501]
* ano9b (134303832): anoctamin-9 [K19503]
* 134318325: anoctamin-9 [K19503]
* tgfbrap1 (134316452): vacuolar protein sorting-associated protein 3 [K20177]
* vps8 (134329632): vacuolar protein sorting-associated protein 8 [K20178]
* vps11 (134332193): vacuolar protein sorting-associated protein 11 [K20179]
* vps16 (134317080): vacuolar protein sorting-associated protein 16 [K20180]
* vps18 (134320767): vacuolar protein sorting-associated protein 18 [K20181]
* vps33a (134335292): vacuolar protein sorting-associated protein 33A [K20182]
* vps39 (134324989): Vam6/Vps39-like protein vacuolar protein sorting-associated protein 39 [K20183]
* vps41 (134301079): vacuolar protein sorting-associated protein 41 [K20184]
* gulp1b (134317047): PTB domain-containing engulfment adapter protein 1 [K23285]
* gulp1a (134324304): PTB domain-containing engulfment adapter protein 1 [K23285]
* slc66a1 (134318291): solute carrier family 66 (lysosomal lysine-arginine transporter), member 1 [K23678]
* 134307883: multiple epidermal growth factor-like domains protein 10/11 [K24068]
* megf11 (134322802): multiple epidermal growth factor-like domains protein 10/11 [K24068]
* megf10 (134332107): multiple epidermal growth factor-like domains protein 10/11 [K24068]
* scarf1 (134334140): scavenger receptor class F member 1 [K24318]
* xkr4 (134302527): XK-related protein 4/6/7 [K26811]
* xkr6b (134320670): XK-related protein 4/6/7 [K26811]
* xkr6a (134325222): XK-related protein 4/6/7 [K26811]
* xkr7a (134333617): XK-related protein 4/6/7 [K26811]
* xkr7b (134333893): XK-related protein 4/6/7 [K26811]
* xkr9 (134301230): XK-related protein 9 [K26814]
* atp11c (134319353): phospholipid-transporting ATPase [K26934; EC 7.6.2.1]
* atp11a (134328282): phospholipid-transporting ATPase [K26934; EC 7.6.2.1]
* atp11b (134331460): phospholipid-transporting ATPase [K26934; EC 7.6.2.1]
* 134320357: cell cycle control protein 50 [K26935]
* cdc50c (134324238): cell cycle control protein 50 [K26935]
* tmem30b (134325236): cell cycle control protein 50 [K26935]
* cdc50aa (134325699): cell cycle control protein 50 [K26935]
* 134320472: T-cell immunoglobulin and mucin domain-containing protein 4 [K26936]
